Transport, Inner Membrane in Providencia heimbachae P12672 (part 2 of 2)
Subsystem of EMBL GEMs Providencia heimbachae P12672, a genome-scale metabolic model of Providencia heimbachae P12672. It holds 242 reactions and 154 genes.
The model file names no subsystems; reactions are grouped by the subsystem or pathway that their identifiers have in BiGG, VMH, KEGG or MetaCyc, so a group may be only a fragment of its pathway.

131. L-alanyl-D-glutamate transport in via proton symport (periplasm) (LALADGLUtpp)
   L-alanine-D-glutamate [periplasm] + H+ [periplasm] => L-alanine-D-glutamate [cytosol] + H+ [cytosol]
   Genes: WP_068442457.1 or WP_068442797.1

132. L-alanyl-L-glutamate transport in via proton symport (periplasm) (LALALGLUtpp)
   L-alanine-L-glutamate [periplasm] + H+ [periplasm] => L-alanine-L-glutamate [cytosol] + H+ [cytosol]
   Genes: WP_068442457.1 or WP_068442797.1

133. L-leucine transport via ABC system (periplasm) (LEUabcpp)
   ATP [cytosol] + H2O [cytosol] + L-Leucine [periplasm] => ADP [cytosol] + H+ [cytosol] + L-Leucine [cytosol] + Phosphate [cytosol]
   Genes: (WP_068440696.1 and WP_068440698.1 and WP_068440701.1 and WP_068440703.1) or (WP_068440693.1 and WP_068440696.1 and WP_068440698.1 and WP_068440701.1 and WP_068440703.1)

134. L-leucine reversible transport via proton symport (periplasm) (LEUt2rpp)
   H+ [periplasm] + L-Leucine [periplasm] <=> H+ [cytosol] + L-Leucine [cytosol]
   Genes: WP_068439256.1

135. Lipoate transport via proton symport (periplasm) (LIPOt2pp)
   H+ [periplasm] + Lipoate [periplasm] => H+ [cytosol] + Lipoate [cytosol]

136. L-Lyxose transport via proton symport (periplasm) (LYXt2pp)
   H+ [periplasm] + L-Lyxose [periplasm] => H+ [cytosol] + L-Lyxose [cytosol]
   Genes: WP_068442397.1

137. D-Malate transport via proton symport (2 H) (periplasm) (MALDt2_2pp)
   2 H+ [periplasm] + D-Malate [periplasm] => 2 H+ [cytosol] + D-Malate [cytosol]
   Genes: WP_068441485.1

138. Malate transport via proton symport (2 H) (periplasm) (MALt2_2pp)
   2 H+ [periplasm] + L-Malate [periplasm] => 2 H+ [cytosol] + L-Malate [cytosol]
   Genes: WP_068441485.1

139. Malate transport via proton symport (3 H) (periplasm) (MALt2_3pp)
   3 H+ [periplasm] + L-Malate [periplasm] => 3 H+ [cytosol] + L-Malate [cytosol]
   Genes: WP_068439512.1 or WP_068440585.1 or WP_068444851.1

140. Maltose transport via ABC system (periplasm) (MALTabcpp), EC 3.6.3.19
   ATP [cytosol] + H2O [cytosol] + Maltose [periplasm] => ADP [cytosol] + H+ [cytosol] + Maltose [cytosol] + Phosphate [cytosol]
   Genes: WP_068445915.1 and WP_068445917.1 and WP_068445920.1 and WP_068445922.1

141. Maltohexaose transport via ABC system (periplasm) (MALTHXabcpp)
   ATP [cytosol] + H2O [cytosol] + Maltohexaose [periplasm] => ADP [cytosol] + H+ [cytosol] + Maltohexaose [cytosol] + Phosphate [cytosol]
   Genes: WP_068445915.1 and WP_068445917.1 and WP_068445920.1 and WP_068445922.1

142. Maltopentaose transport via ABC system (periplasm) (MALTPTabcpp)
   ATP [cytosol] + H2O [cytosol] + Maltopentaose [periplasm] => ADP [cytosol] + H+ [cytosol] + Maltopentaose [cytosol] + Phosphate [cytosol]
   Genes: WP_068445915.1 and WP_068445917.1 and WP_068445920.1 and WP_068445922.1

143. Maltose transport via PEP:Pyr PTS (periplasm) (MALTptspp)
   Phosphoenolpyruvate [cytosol] + Maltose [periplasm] => Maltose 6'-phosphate [cytosol] + Pyruvate [cytosol]
   Genes: (WP_068445195.1 and WP_068445199.1) or (WP_068438872.1 and WP_068445195.1 and WP_068445197.1 and WP_068445199.1)

144. Maltotriose transport via ABC system (periplasm) (MALTTRabcpp), EC 3.6.3
   ATP [cytosol] + H2O [cytosol] + Maltotriose [periplasm] => ADP [cytosol] + H+ [cytosol] + Maltotriose [cytosol] + Phosphate [cytosol]
   Genes: WP_068445915.1 and WP_068445917.1 and WP_068445920.1 and WP_068445922.1

145. Maltotetraose transport via ABC system (periplasm) (MALTTTRabcpp), EC 3.6.3
   ATP [cytosol] + H2O [cytosol] + Maltotetraose [periplasm] => ADP [cytosol] + H+ [cytosol] + Maltotetraose [cytosol] + Phosphate [cytosol]
   Genes: WP_068445915.1 and WP_068445917.1 and WP_068445920.1 and WP_068445922.1

146. 2-O-alpha-mannosyl-D-glycerate transport via PEP:Pyr PTS (periplasm) (MANGLYCptspp)
   Phosphoenolpyruvate [cytosol] + 2(alpha-D-Mannosyl)-D-glycerate [periplasm] => 2(alpha-D-Mannosyl-6-phosphate)-D-glycerate [cytosol] + Pyruvate [cytosol]
   Genes: WP_068440824.1 and WP_068445195.1 and WP_068445197.1

147. D-mannose transport via PEP:Pyr PTS (periplasm) (MANptspp)
   Phosphoenolpyruvate [cytosol] + D-Mannose [periplasm] => D-Mannose 6-phosphate [cytosol] + Pyruvate [cytosol]
   Genes: (WP_068444338.1 and WP_068444341.1 and WP_068445195.1 and WP_068446501.1) or (WP_068444338.1 and WP_068444341.1 and WP_068445195.1 and WP_068445197.1 and WP_068446501.1)

148. Melibiose transport in via antiport (periplasm) (MELIBt3ipp)
   Melibiose [cytosol] + H+ [periplasm] => H+ [cytosol] + Melibiose [periplasm]
   Genes: WP_068444274.1

149. Methanol reversible transport via diffusion (periplasm) (MEOHtrpp)
   Methanol [periplasm] <=> Methanol [cytosol]
   Genes: none (spontaneous)

150. L-methionine transport via ABC system (periplasm) (METabcpp)
   ATP [cytosol] + H2O [cytosol] + L-Methionine [periplasm] => ADP [cytosol] + H+ [cytosol] + L-Methionine [cytosol] + Phosphate [cytosol]
   Genes: (WP_068441342.1 and WP_068441345.1) or (WP_068441339.1 and WP_068441342.1 and WP_068441345.1)

151. Nitrogen exchange, diffusion (periplasm) (N2trpp)
   Nitrogen [periplasm] <=> Nitrogen [cytosol]

152. Nicotinic acid uptake (periplasm) (NACtpp)
   Nicotinate [periplasm] => Nicotinate [cytosol]

153. NMN permease (periplasm) (NMNPtpp)
   NMN [periplasm] => NMN [cytosol]
   Genes: WP_068441766.1

154. Oxaloacetate transport via proton symport 2 H  periplasm (OAAt2_2pp)
   2 H+ [periplasm] + Oxaloacetate [periplasm] => 2 H+ [cytosol] + Oxaloacetate [cytosol]
   Genes: WP_068441485.1 or WP_068441895.1

155. Orotate transport via proton symport (2 H) (periplasm) (OROTt2_2pp)
   2 H+ [periplasm] + Orotate [periplasm] => 2 H+ [cytosol] + Orotate [cytosol]
   Genes: WP_068441485.1

156. Phosphatidate transport via ABC system (n-C12:0, periplasm) (PA120abcpp)
   ATP [cytosol] + H2O [cytosol] + 1,2-didodecanoyl-sn-glycerol 3-phosphate [cytosol] => ADP [cytosol] + H+ [cytosol] + Phosphate [cytosol] + 1,2-didodecanoyl-sn-glycerol 3-phosphate [periplasm]
   Genes: WP_068439359.1 or WP_068442202.1

157. Phosphatidate transport via ABC system (n-C14:0, periplasm) (PA140abcpp)
   ATP [cytosol] + H2O [cytosol] + 1,2-ditetradecanoyl-sn-glycerol 3-phosphate [cytosol] => ADP [cytosol] + H+ [cytosol] + Phosphate [cytosol] + 1,2-ditetradecanoyl-sn-glycerol 3-phosphate [periplasm]
   Genes: WP_068439359.1 or WP_068442202.1

158. Phosphatidate transport via ABC system (n-C14:1, periplasm) (PA141abcpp)
   ATP [cytosol] + H2O [cytosol] + 1,2-ditetradec-7-enoyl-sn-glycerol 3-phosphate [cytosol] => ADP [cytosol] + H+ [cytosol] + Phosphate [cytosol] + 1,2-ditetradec-7-enoyl-sn-glycerol 3-phosphate [periplasm]
   Genes: WP_068439359.1 or WP_068442202.1

159. Phosphatidate transport via ABC system (n-C16:0, periplasm) (PA160abcpp)
   ATP [cytosol] + H2O [cytosol] + 1,2-dihexadecanoyl-sn-glycerol 3-phosphate [cytosol] => ADP [cytosol] + H+ [cytosol] + Phosphate [cytosol] + 1,2-dihexadecanoyl-sn-glycerol 3-phosphate [periplasm]
   Genes: WP_068439359.1 or WP_068442202.1

160. Phosphatidate transport via ABC system (n-C16:1, periplasm) (PA161abcpp)
   ATP [cytosol] + H2O [cytosol] + 1,2-dihexadec-9-enoyl-sn-glycerol 3-phosphate [cytosol] => ADP [cytosol] + H+ [cytosol] + Phosphate [cytosol] + 1,2-dihexadec-9-enoyl-sn-glycerol 3-phosphate [periplasm]
   Genes: WP_068439359.1 or WP_068442202.1

161. Phosphatidate transport via ABC system (n-C18:0, periplasm) (PA180abcpp)
   ATP [cytosol] + H2O [cytosol] + 1,2-dioctadecanoyl-sn-glycerol 3-phosphate [cytosol] => ADP [cytosol] + H+ [cytosol] + Phosphate [cytosol] + 1,2-dioctadecanoyl-sn-glycerol 3-phosphate [periplasm]
   Genes: WP_068439359.1 or WP_068442202.1

162. Phosphatidate transport via ABC system (n-C18:1, periplasm) (PA181abcpp)
   ATP [cytosol] + H2O [cytosol] + 1,2-dioctadec-11-enoyl-sn-glycerol 3-phosphate [cytosol] => ADP [cytosol] + H+ [cytosol] + Phosphate [cytosol] + 1,2-dioctadec-11-enoyl-sn-glycerol 3-phosphate [periplasm]
   Genes: WP_068439359.1 or WP_068442202.1

163. Phenylacetic acid transport via sodium symport MSF (PACt3)
   Sodium [periplasm] + Phenylacetic acid [periplasm] <=> Sodium [cytosol] + Phenylacetic acid [cytosol]

164. Phosphatidylethanolamine transport via ABC system (n-C12:0, periplasm) (PE120abcpp)
   ATP [cytosol] + H2O [cytosol] + Phosphatidylethanolamine (didodecanoyl, n-C12:0) [cytosol] => ADP [cytosol] + H+ [cytosol] + Phosphate [cytosol] + Phosphatidylethanolamine (didodecanoyl, n-C12:0) [periplasm]
   Genes: WP_068439359.1 or WP_068442202.1

165. Phosphatidylethanolamine transport via ABC system (n-C14:0, periplasm) (PE140abcpp)
   ATP [cytosol] + H2O [cytosol] + Phosphatidylethanolamine (ditetradecanoyl, n-C14:0) [cytosol] => ADP [cytosol] + H+ [cytosol] + Phosphate [cytosol] + Phosphatidylethanolamine (ditetradecanoyl, n-C14:0) [periplasm]
   Genes: WP_068439359.1 or WP_068442202.1

166. Phosphatidylethanolamine transport via ABC system (n-C14:1, periplasm) (PE141abcpp)
   ATP [cytosol] + H2O [cytosol] + Phosphatidylethanolamine (ditetradec-7-enoyl, n-C14:1) [cytosol] => ADP [cytosol] + H+ [cytosol] + Phosphate [cytosol] + Phosphatidylethanolamine (ditetradec-7-enoyl, n-C14:1) [periplasm]
   Genes: WP_068439359.1 or WP_068442202.1

167. Phosphatidylethanolamine transport via ABC system (n-C16:0, periplasm) (PE160abcpp)
   ATP [cytosol] + H2O [cytosol] + Phosphatidylethanolamine (dihexadecanoyl, n-C16:0) [cytosol] => ADP [cytosol] + H+ [cytosol] + Phosphate [cytosol] + Phosphatidylethanolamine (dihexadecanoyl, n-C16:0) [periplasm]
   Genes: WP_068439359.1 or WP_068442202.1

168. Phosphatidylethanolamine transport via ABC system (n-C16:1, periplasm) (PE161abcpp)
   ATP [cytosol] + H2O [cytosol] + Phosphatidylethanolamine (dihexadec-9enoyl, n-C16:1) [cytosol] => ADP [cytosol] + H+ [cytosol] + Phosphate [cytosol] + Phosphatidylethanolamine (dihexadec-9enoyl, n-C16:1) [periplasm]
   Genes: WP_068439359.1 or WP_068442202.1

169. Phosphatidylethanolamine transport via ABC system (n-C18:0, periplasm) (PE180abcpp)
   ATP [cytosol] + H2O [cytosol] + Phosphatidylethanolamine (dioctadecanoyl, n-C18:0) [cytosol] => ADP [cytosol] + H+ [cytosol] + Phosphate [cytosol] + Phosphatidylethanolamine (dioctadecanoyl, n-C18:0) [periplasm]
   Genes: WP_068439359.1 or WP_068442202.1

170. Phosphatidylethanolamine transport via ABC system (n-C18:1, periplasm) (PE181abcpp)
   ATP [cytosol] + H2O [cytosol] + Phosphatidylethanolamine (dioctadec-11-enoyl, n-C18:1) [cytosol] => ADP [cytosol] + H+ [cytosol] + Phosphate [cytosol] + Phosphatidylethanolamine (dioctadec-11-enoyl, n-C18:1) [periplasm]
   Genes: WP_068439359.1 or WP_068442202.1

171. Phosphatidylglycerol transport via ABC system (n-C12:0, periplasm) (PG120abcpp)
   ATP [cytosol] + H2O [cytosol] + Phosphatidylglycerol (didodecanoyl, n-C12:0) [cytosol] => ADP [cytosol] + H+ [cytosol] + Phosphate [cytosol] + Phosphatidylglycerol (didodecanoyl, n-C12:0) [periplasm]
   Genes: WP_068439359.1 or WP_068442202.1

172. Phosphatidylglycerol transport via ABC system (n-C14:0, periplasm) (PG140abcpp)
   ATP [cytosol] + H2O [cytosol] + Phosphatidylglycerol (ditetradecanoyl, n-C14:0) [cytosol] => ADP [cytosol] + H+ [cytosol] + Phosphate [cytosol] + Phosphatidylglycerol (ditetradecanoyl, n-C14:0) [periplasm]
   Genes: WP_068439359.1 or WP_068442202.1

173. Phosphatidylglycerol transport via ABC system (n-C14:1, periplasm) (PG141abcpp)
   ATP [cytosol] + H2O [cytosol] + Phosphatidylglycerol (ditetradec-7-enoyl, n-C14:1) [cytosol] => ADP [cytosol] + H+ [cytosol] + Phosphate [cytosol] + Phosphatidylglycerol (ditetradec-7-enoyl, n-C14:1) [periplasm]
   Genes: WP_068439359.1 or WP_068442202.1

174. Phosphatidylglycerol transport via ABC system (n-C16:0, periplasm) (PG160abcpp)
   ATP [cytosol] + H2O [cytosol] + Phosphatidylglycerol (dihexadecanoyl, n-C16:0) [cytosol] => ADP [cytosol] + H+ [cytosol] + Phosphate [cytosol] + Phosphatidylglycerol (dihexadecanoyl, n-C16:0) [periplasm]
   Genes: WP_068439359.1 or WP_068442202.1

175. Phosphatidylglycerol transport via ABC system (n-C16:1, periplasm) (PG161abcpp)
   ATP [cytosol] + H2O [cytosol] + Phosphatidylglycerol (dihexadec-9-enoyl, n-C16:1) [cytosol] => ADP [cytosol] + H+ [cytosol] + Phosphate [cytosol] + Phosphatidylglycerol (dihexadec-9-enoyl, n-C16:1) [periplasm]
   Genes: WP_068439359.1 or WP_068442202.1

176. Phosphatidylglycerol transport via ABC system (n-C18:0, periplasm) (PG180abcpp)
   ATP [cytosol] + H2O [cytosol] + Phosphatidylglycerol (dioctadecanoyl, n-C18:0) [cytosol] => ADP [cytosol] + H+ [cytosol] + Phosphate [cytosol] + Phosphatidylglycerol (dioctadecanoyl, n-C18:0) [periplasm]
   Genes: WP_068439359.1 or WP_068442202.1

177. Phosphatidylglycerol transport via ABC system (n-C18:1, periplasm) (PG181abcpp)
   ATP [cytosol] + H2O [cytosol] + Phosphatidylglycerol (dioctadec-11-enoyl, n-C18:1) [cytosol] => ADP [cytosol] + H+ [cytosol] + Phosphate [cytosol] + Phosphatidylglycerol (dioctadec-11-enoyl, n-C18:1) [periplasm]
   Genes: WP_068439359.1 or WP_068442202.1

178. Phosphatidylglycerophosphate transport via ABC system (n-C12:0, periplasm) (PGP120abcpp)
   ATP [cytosol] + H2O [cytosol] + Phosphatidylglycerophosphate (didodecanoyl, n-C12:0) [cytosol] => ADP [cytosol] + H+ [cytosol] + Phosphate [cytosol] + Phosphatidylglycerophosphate (didodecanoyl, n-C12:0) [periplasm]
   Genes: WP_068439359.1 or WP_068442202.1

179. Phosphatidylglycerophosphate transport via ABC system (n-C14:0, periplasm) (PGP140abcpp)
   ATP [cytosol] + H2O [cytosol] + Phosphatidylglycerophosphate (ditetradecanoyl, n-C14:0) [cytosol] => ADP [cytosol] + H+ [cytosol] + Phosphate [cytosol] + Phosphatidylglycerophosphate (ditetradecanoyl, n-C14:0) [periplasm]
   Genes: WP_068439359.1 or WP_068442202.1

180. Phosphatidylglycerophosphate transport via ABC system (n-C14:1, periplasm) (PGP141abcpp)
   ATP [cytosol] + H2O [cytosol] + Phosphatidylglycerophosphate (ditetradec-7-enoyl, n-C14:1) [cytosol] => ADP [cytosol] + H+ [cytosol] + Phosphate [cytosol] + Phosphatidylglycerophosphate (ditetradec-7-enoyl, n-C14:1) [periplasm]
   Genes: WP_068439359.1 or WP_068442202.1

181. Phosphatidylglycerophosphate transport via ABC system (n-C16:0, periplasm) (PGP160abcpp)
   ATP [cytosol] + H2O [cytosol] + Phosphatidylglycerophosphate (dihexadecanoyl, n-C16:0) [cytosol] => ADP [cytosol] + H+ [cytosol] + Phosphate [cytosol] + Phosphatidylglycerophosphate (dihexadecanoyl, n-C16:0) [periplasm]
   Genes: WP_068439359.1 or WP_068442202.1

182. Phosphatidylglycerophosphate transport via ABC system (n-C16:1, periplasm) (PGP161abcpp)
   ATP [cytosol] + H2O [cytosol] + Phosphatidylglycerophosphate (dihexadec-9-enoyl, n-C16:1) [cytosol] => ADP [cytosol] + H+ [cytosol] + Phosphate [cytosol] + Phosphatidylglycerophosphate (dihexadec-9-enoyl, n-C16:1) [periplasm]
   Genes: WP_068439359.1 or WP_068442202.1

183. Phosphatidylglycerophosphate transport via ABC system (n-C18:0, periplasm) (PGP180abcpp)
   ATP [cytosol] + H2O [cytosol] + Phosphatidylglycerophosphate (dioctadecanoyl, n-C18:0) [cytosol] => ADP [cytosol] + H+ [cytosol] + Phosphate [cytosol] + Phosphatidylglycerophosphate (dioctadecanoyl, n-C18:0) [periplasm]
   Genes: WP_068439359.1 or WP_068442202.1

184. Phosphatidylglycerophosphate transport via ABC system (n-C18:1, periplasm) (PGP181abcpp)
   ATP [cytosol] + H2O [cytosol] + Phosphatidylglycerophosphate (dioctadec-11-enoyl, n-C18:1) [cytosol] => ADP [cytosol] + H+ [cytosol] + Phosphate [cytosol] + Phosphatidylglycerophosphate (dioctadec-11-enoyl, n-C18:1) [periplasm]
   Genes: WP_068439359.1 or WP_068442202.1

185. L-phenylalanine reversible transport via proton symport (periplasm) (PHEt2rpp)
   H+ [periplasm] + L-Phenylalanine [periplasm] <=> H+ [cytosol] + L-Phenylalanine [cytosol]
   Genes: WP_068444519.1 or WP_068444529.1

186. Pantothenate sodium symporter (periplasm) (PNTOt4pp)
   Sodium [periplasm] + (R)-Pantothenate [periplasm] => Sodium [cytosol] + (R)-Pantothenate [cytosol]
   Genes: WP_068440764.1

187. Na+/Propionate symporter (periplasm) (PPAt4pp)
   Sodium [periplasm] + Propionate (n-C3:0) [periplasm] => Sodium [cytosol] + Propionate (n-C3:0) [cytosol]
   Genes: WP_068442504.1

188. 3-phenylpropionate transport via proton symport, reversible (periplasm) (PPPNt2rpp)
   H+ [periplasm] + Phenylpropanoate [periplasm] <=> H+ [cytosol] + Phenylpropanoate [cytosol]
   Genes: WP_068445263.1

189. L-proline transport via ABC system (periplasm) (PROabcpp)
   ATP [cytosol] + H2O [cytosol] + L-Proline [periplasm] => ADP [cytosol] + H+ [cytosol] + Phosphate [cytosol] + L-Proline [cytosol]
   Genes: WP_068441381.1 and WP_068441384.1 and WP_068441387.1

190. L-proline reversible transport via proton symport (periplasm) (PROt2rpp)
   H+ [periplasm] + L-Proline [periplasm] <=> H+ [cytosol] + L-Proline [cytosol]
   Genes: WP_068438726.1 or WP_068444487.1 or WP_068444988.1

191. L-Prolinylglycine (Pro-Gly) transport via ABC system (periplasm) (PROGLYabcpp)
   ATP [cytosol] + H2O [cytosol] + L-Prolinylglycine [periplasm] => ADP [cytosol] + H+ [cytosol] + Phosphate [cytosol] + L-Prolinylglycine [cytosol]
   Genes: WP_068438522.1 and WP_068438524.1 and WP_068438528.1 and WP_068438530.1 and WP_068439026.1

192. Na+/Proline-L symporter (periplasm) (PROt4pp)
   Sodium [periplasm] + L-Proline [periplasm] => Sodium [cytosol] + L-Proline [cytosol]
   Genes: WP_068442504.1

193. Putrescine transport via ABC system (periplasm) (PTRCabcpp), EC 3.6.3.31
   ATP [cytosol] + H2O [cytosol] + Putrescine [periplasm] => ADP [cytosol] + H+ [cytosol] + Phosphate [cytosol] + Putrescine [cytosol]
   Genes: WP_068439969.1 or (WP_068440323.1 and WP_068440326.1 and WP_068440329.1 and WP_068440332.1)

194. Putrescine transport in via proton symport (PTRCt2pp)
   H+ [periplasm] + Putrescine [periplasm] => H+ [cytosol] + Putrescine [cytosol]
   Genes: WP_068444703.1

195. Pyridoxamine import (PYDAMtpp)
   Pyridoxamine [periplasm] => Pyridoxamine [cytosol]

196. D-ribose transport via ABC system (periplasm) (RIBabcpp), EC 3.6.3.17
   ATP [cytosol] + H2O [cytosol] + D-Ribose [periplasm] => ADP [cytosol] + H+ [cytosol] + Phosphate [cytosol] + D-Ribose [cytosol]
   Genes: WP_068439507.1 or (WP_068437773.1 and WP_068437776.1 and WP_068437779.1 and WP_068437782.1)

197. L-rhamnose transport via proton symport (periplasm) (RMNtpp)
   H+ [periplasm] + L-Rhamnose [periplasm] => H+ [cytosol] + L-Rhamnose [cytosol]
   Genes: WP_068442397.1

198. Salmochelin S4 transport via ABC system periplasm (SALCHS4abcpp)
   ATP [cytosol] + H2O [cytosol] + Salmochelin-S4 [cytosol] => ADP [cytosol] + H+ [cytosol] + Phosphate [cytosol] + Salmochelin-S4 [periplasm]
   Genes: WP_068440469.1

199. L-serine reversible transport via proton symport (periplasm) (SERt2rpp)
   H+ [periplasm] + L-Serine [periplasm] <=> H+ [cytosol] + L-Serine [cytosol]
   Genes: WP_068437413.1 or WP_068442041.1

200. L-serine via sodium symport (periplasm) (SERt4pp)
   Sodium [periplasm] + L-Serine [periplasm] => Sodium [cytosol] + L-Serine [cytosol]
   Genes: WP_068440962.1

201. Shikimate transport in via proton symport (periplasm) (SKMt2pp)
   H+ [periplasm] + Shikimate [periplasm] => H+ [cytosol] + Shikimate [cytosol]
   Genes: WP_068437981.1 or WP_068438797.1

202. D-tartrate transport via proton symport (3 H) (periplasm) (TARTt2_3pp)
   3 H+ [periplasm] + D-tartrate [periplasm] => 3 H+ [cytosol] + D-tartrate [cytosol]
   Genes: WP_068444851.1

203. Taurine transport via ABC system (periplasm) (TAURabcpp), EC 3.6.3.36
   ATP [cytosol] + H2O [cytosol] + Taurine [periplasm] => ADP [cytosol] + H+ [cytosol] + Phosphate [cytosol] + Taurine [cytosol]

204. Thiamine transport via ABC system (periplasm) (THMabcpp)
   ATP [cytosol] + H2O [cytosol] + Thiamin [periplasm] => ADP [cytosol] + H+ [cytosol] + Phosphate [cytosol] + Thiamin [cytosol]
   Genes: WP_068441149.1 and WP_068441152.1 and WP_068441153.1

205. Thymidine transport in via proton symport (periplasm) (THMDt2pp)
   H+ [periplasm] + Thymidine [periplasm] <=> H+ [cytosol] + Thymidine [cytosol]
   Genes: WP_068438021.1 or WP_068440568.1 or WP_068445186.1

206. Thymine transport out via proton antiport (periplasm) (THYMt3pp)
   Thymine [cytosol] + H+ [periplasm] => H+ [cytosol] + Thymine [periplasm]

207. Trehalose transport via PEP:Pyr PTS (periplasm) (TREptspp), EC 2.7.1.69
   Phosphoenolpyruvate [cytosol] + Trehalose [periplasm] => Pyruvate [cytosol] + Alpha,alpha'-Trehalose 6-phosphate [cytosol]

208. L-tryptophan reversible transport via proton symport (periplasm) (TRPt2rpp)
   H+ [periplasm] + L-Tryptophan [periplasm] <=> H+ [cytosol] + L-Tryptophan [cytosol]
   Genes: WP_068440749.1 or WP_068444519.1 or WP_068444529.1 or WP_068444730.1

209. L-tyrosine reversible transport via proton symport (periplasm) (TYRt2rpp)
   H+ [periplasm] + L-Tyrosine [periplasm] <=> H+ [cytosol] + L-Tyrosine [cytosol]
   Genes: WP_068443681.1 or WP_068444519.1 or WP_068444529.1 or WP_068444853.1

210. Uracil transport in via proton symport (periplasm) (URAt2pp)
   H+ [periplasm] + Uracil [periplasm] => H+ [cytosol] + Uracil [cytosol]
   Genes: WP_068444453.1

211. Urea transport via facilitate diffusion (periplasm) (UREAtpp)
   Urea [periplasm] <=> Urea [cytosol]
   Genes: WP_068438193.1

212. Uridine transport in via proton symport (periplasm) (URIt2pp)
   H+ [periplasm] + Uridine [periplasm] <=> H+ [cytosol] + Uridine [cytosol]
   Genes: WP_068438021.1 or WP_068440568.1 or WP_068445186.1

213. L-valine transport via ABC system (periplasm) (VALabcpp)
   ATP [cytosol] + H2O [cytosol] + L-Valine [periplasm] => ADP [cytosol] + H+ [cytosol] + Phosphate [cytosol] + L-Valine [cytosol]
   Genes: WP_068440693.1 and WP_068440696.1 and WP_068440698.1 and WP_068440701.1 and WP_068440703.1

214. L-valine reversible transport via proton symport (periplasm) (VALt2rpp)
   H+ [periplasm] + L-Valine [periplasm] <=> H+ [cytosol] + L-Valine [cytosol]
   Genes: WP_068439256.1

215. Xanthine transport in via proton symport (periplasm) (XANt2pp)
   H+ [periplasm] + Xanthine [periplasm] => H+ [cytosol] + Xanthine [cytosol]
   Genes: WP_068438580.1

216. Xanthosine transport via proton symport (periplasm) (XTSNt2rpp)
   H+ [periplasm] + Xanthosine [periplasm] <=> H+ [cytosol] + Xanthosine [cytosol]
   Genes: WP_068438021.1

217. D-xylose transport in via proton symport (periplasm) (XYLt2pp)
   H+ [periplasm] + D-Xylose [periplasm] => H+ [cytosol] + D-Xylose [cytosol]
   Genes: WP_068438284.1

218. L-arabinose transport via proton symport (periplasm) (ARBt2rpp)
   L-Arabinose [periplasm] + H+ [periplasm] <=> L-Arabinose [cytosol] + H+ [cytosol]
   Genes: WP_068441998.1

219. L-arabinose transport via proton antiport (periplasm) (ARBt3ipp)
   L-Arabinose [cytosol] + H+ [periplasm] => H+ [cytosol] + L-Arabinose [periplasm]
   Genes: WP_068444274.1

220. L-arginine transport via ABC system (periplasm) (ARGabcpp), EC 3.6.3.21
   ATP [cytosol] + H2O [cytosol] + L-Arginine [periplasm] => ADP [cytosol] + L-Arginine [cytosol] + H+ [cytosol] + Phosphate [cytosol]
   Genes: WP_068442060.1 and WP_068442063.1 and WP_068442067.1 and WP_068442070.1

221. Arginine/ornithine antiporter (periplasm) (ARGORNt7pp)
   Ornithine [cytosol] + L-Arginine [periplasm] <=> L-Arginine [cytosol] + Ornithine [periplasm]
   Genes: WP_068443661.1

222. L-arginine transport out via proton antiport (cytoplasm to periplasm) (ARGt3pp)
   L-Arginine [cytosol] + H+ [periplasm] => H+ [cytosol] + L-Arginine [periplasm]
   Genes: WP_068445628.1

223. D-carnitine transport via ABC system (periplasm) (CRNDabcpp)
   ATP [cytosol] + H2O [cytosol] + D-Carnitine [periplasm] => ADP [cytosol] + D-Carnitine [cytosol] + H+ [cytosol] + Phosphate [cytosol]
   Genes: WP_068441381.1 and WP_068441384.1 and WP_068441387.1

224. D-carnitine outward transport (H+ antiport) (CRNDt2rpp)
   D-Carnitine [periplasm] + H+ [periplasm] <=> D-Carnitine [cytosol] + H+ [cytosol]
   Genes: WP_068438726.1 or WP_068444487.1

225. L-carnitine/D-carnitine antiporter (periplasm) (CRNt8pp)
   D-Carnitine [cytosol] + L-Carnitine [periplasm] => L-Carnitine [cytosol] + D-Carnitine [periplasm]
   Genes: WP_068439298.1

226. D-arabinose transport via proton symport (periplasm) (DARBt2rpp)
   H+ [periplasm] + D Arabinose [periplasm] => H+ [cytosol] + D Arabinose [cytosol]
   Genes: WP_068439983.1 or WP_068441998.1

227. D-arabinose transport via proton antiport (periplasm) (DARBt3ipp)
   H+ [periplasm] + D Arabinose [cytosol] => H+ [cytosol] + D Arabinose [periplasm]
   Genes: WP_068444274.1 or WP_068445709.1

228. Formate transport via proton symport (uptake only, periplasm) (FORt2pp)
   Formate [periplasm] + H+ [periplasm] => Formate [cytosol] + H+ [cytosol]
   Genes: WP_068442149.1

229. Formate transport via diffusion (cytoplasm to periplasm) (FORtppi)
   Formate [cytosol] => Formate [periplasm]
   Genes: WP_068442149.1

230. Glutathione export via ABC system (cytoplasm to periplasm) (GTHRDabc2pp)
   ATP [cytosol] + Reduced glutathione [cytosol] + H2O [cytosol] => ADP [cytosol] + H+ [cytosol] + Phosphate [cytosol] + Reduced glutathione [periplasm]
   Genes: WP_068439360.1 or (WP_068442110.1 and WP_068442113.1)

231. Reduced glutathione via ABC system (periplasm) (GTHRDabcpp)
   ATP [cytosol] + H2O [cytosol] + Reduced glutathione [periplasm] => ADP [cytosol] + Reduced glutathione [cytosol] + H+ [cytosol] + Phosphate [cytosol]
   Genes: WP_068440204.1 and WP_068440208.1 and WP_068440210.1 and WP_068441024.1

232. Indole transport via proton symport, irreversible (periplasm) (INDOLEt2pp)
   H+ [cytosol] + Indole [cytosol] => H+ [periplasm] + Indole [periplasm]
   Genes: WP_068446183.1 or (WP_068444490.1 and WP_068446185.1) or (WP_068440056.1 and WP_068441097.1 and WP_068444490.1) or (WP_068441097.1 and WP_068444490.1 and WP_068446185.1)

233. Indole transport via proton symport, reversible (periplasm) (INDOLEt2rpp)
   H+ [periplasm] + Indole [periplasm] <=> H+ [cytosol] + Indole [cytosol]
   Genes: WP_068440749.1

234. Lactose transport via proton aniport (periplasm) (LCTSt3ipp)
   Lactose [cytosol] + H+ [periplasm] => H+ [cytosol] + Lactose [periplasm]
   Genes: WP_068444274.1

235. Lactose transport via proton symport (periplasm) (LCTStpp)
   H+ [periplasm] + Lactose [periplasm] <=> H+ [cytosol] + Lactose [cytosol]
   Genes: WP_068444693.1

236. L-lysine transport in via proton symport (periplasm) (LYSt2pp)
   H+ [periplasm] + L-Lysine [periplasm] => H+ [cytosol] + L-Lysine [cytosol]
   Genes: WP_068444711.1

237. L-lysine transport out via proton antiport (cytoplasm to periplasm) (LYSt3pp)
   L-Lysine [cytosol] + H+ [periplasm] => H+ [cytosol] + L-Lysine [periplasm]
   Genes: WP_068443749.1 or WP_068445628.1

238. Spermidine transport via ABC system (periplasm) (SPMDabcpp), EC 3.6.3.31
   ATP [cytosol] + H2O [cytosol] + Spermidine [periplasm] => ADP [cytosol] + H+ [cytosol] + Phosphate [cytosol] + Spermidine [cytosol]
   Genes: WP_068440323.1 and WP_068440326.1 and WP_068440329.1 and WP_068440332.1

239. Spermidine transport out via proton antiport (periplasm) (SPMDt3pp)
   Spermidine [cytosol] + H+ [periplasm] => H+ [cytosol] + Spermidine [periplasm]
   Genes: WP_068443559.1 and WP_068443561.1

240. L-threonine transport via ABC system (periplasm) (THRabcpp)
   ATP [cytosol] + H2O [cytosol] + L-Threonine [periplasm] => ADP [cytosol] + H+ [cytosol] + Phosphate [cytosol] + L-Threonine [cytosol]
   Genes: WP_068440693.1 and WP_068440696.1 and WP_068440698.1 and WP_068440701.1 and WP_068440703.1

241. L-threonine efflux transport via proton antiport (periplasm) (THRt2pp)
   L-Threonine [cytosol] + H+ [periplasm] => H+ [cytosol] + L-Threonine [periplasm]
   Genes: WP_068441120.1 or WP_068441895.1 or WP_068443894.1

242. L-threonine  via sodium symport (periplasm) (THRt4pp)
   Sodium [periplasm] + L-Threonine [periplasm] => Sodium [cytosol] + L-Threonine [cytosol]
   Genes: WP_068440962.1